Organism: Bordetella ansorpii. Proteins placed by automatic annotation (unreviewed entries).

Sub-pathway: 7,8-dihydroneopterin triphosphate from GTP
Step 1 of 1: GTP cyclohydrolase I (EC 3.5.4.16). Genes: folE2 (SAMEA3906486_05039, A0A157SWA6)
  GTP + H2O = 7,8-dihydroneopterin 3'-triphosphate + formate + H(+) [RHEA:17473]

Pathway: 7,8-dihydroneopterin triphosphate biosynthesis (cofactor biosynthesis) in Bordetella ansorpii.
